Propanoate metabolism in Cyanobacterium stanieri (strain ATCC 29140 / PCC 7202)
Subsystem of Path2Models BMID000000142071, a genome-scale metabolic model of Cyanobacterium stanieri (strain ATCC 29140 / PCC 7202). It holds 9 reactions and 11 genes.
The model assigns no subsystems; reactions are grouped by the KEGG pathway of their KEGG reaction, so a group may be only a fragment of its pathway. Arrows are two-way because the pipeline did not curate directions.

1. Acetyl-CoA:carbon-dioxide ligase (ADP-forming) (MNXR358_i), EC 6.4.1.2
   H(+) + malonyl-CoA(5-) + ADP + phosphate <-> acetyl-CoA(4-) + ATP + bicarbonate  (intracellular)
   Genes: Cyast_0413 or Cyast_0575 or Cyast_1940 or Cyast_2742

2. propanoyl-CoA:formate C-propanoyltransferase (MNXR3938_i), EC 2.3.1.54
   formate + propionyl-CoA(4-) <-> CoA + 2-oxobutanoate  (intracellular)
   Genes: Cyast_2226

3. 2-Hydroxybutyrate:NAD+ oxidoreductase (MNXR96_i), EC 1.1.1.27
   H(+) + NADH(2-) + 2-oxobutanoate <-> 2-hydroxybutyrate + NAD(+)  (intracellular)
   Genes: Cyast_1169

4. (2S,3R)-3-Hydroxybutane-1,2,3-tricarboxylate hydro-lyase (MNXR3548_i), EC 4.2.1.99
   (2S,3R)-3-hydroxybutane-1,2,3-tricarboxylate <-> (Z)-but-2-ene-1,2,3-tricarboxylate + H2O  (intracellular)
   Genes: Cyast_0995

5. Propionyladenylate:CoA propionyltransferase (MNXR5630_i), EC 6.2.1.1, 6.2.1.17
   H(+) + AMP + propionyl-CoA(4-) <-> CoA + propanoyl-AMP(1-)  (intracellular)
   Genes: Cyast_0307

6. ATP:propanoate adenylyltransferase (MNXR5887_i), EC 2.8.3.1, 6.2.1.1, 6.2.1.17
   H(+) + ATP + propionate <-> diphosphate(3-) + propanoyl-AMP(1-)  (intracellular)
   Genes: Cyast_0307

7. ATP:propanoate phosphotransferase (MNXR4375_i), EC 2.7.2.1, 2.7.2.15
   ATP + propionate <-> propanoyl phosphate + ADP  (intracellular)
   Genes: Cyast_2823

8. Succinate:CoA ligase (ADP-forming) (MNXR4958_i), EC 6.2.1.4, 6.2.1.5
   ADP + phosphate + succinyl-CoA(5-) <-> CoA + succinate(2-) + ATP  (intracellular)
   Genes: Cyast_0252 or Cyast_2119

9. Succinate:CoA ligase (GDP-forming) (MNXR55927_i), EC 6.2.1.4
   H(+) + CoA + succinate(2-) + GTP <-> GDP(2-) + phosphate + succinyl-CoA(5-)  (intracellular)
   Genes: Cyast_0252 or Cyast_2119